# Araha.10230s0007 targets

Organism: Arabidopsis halleri
Source: PlantRegMap
Method: promoter motif matches that lie in conserved elements or pass the FunTFBS conservation filter

Targets with a functional binding site (FunTFBS) (26):
Araha.0138s0012 Araha.0879s0005 Araha.0971s0006 Araha.0971s0007 Araha.10789s0012 Araha.1084s0028 Araha.11359s0003 Araha.1252s0011 Araha.13267s0005 Araha.15110s0006 Araha.15647s0001 Araha.20324s0001 Araha.2099s0001 Araha.25299s0016 Araha.2541s0012 Araha.2553s0004 Araha.2561s0016 Araha.2637s0002 Araha.2773s0030 Araha.3147s0003 Araha.3199s0028 Araha.3403s0013 Araha.3696s0001 Araha.3696s0002 Araha.54171s0001
Araha.9061s0002

Targets with a motif in a conserved element (130):
Araha.6343s0012, Araha.12619s0008, Araha.18846s0002, Araha.16361s0004, Araha.3034s0010, Araha.13532s0005, Araha.19609s0002, Araha.2474s0028, Araha.0501s0003, Araha.13692s0021, Araha.11840s0001, Araha.1956s0004, Araha.12988s0009, Araha.25503s0001, Araha.2152s0039, Araha.7517s0004, Araha.8365s0001, Araha.1853s0005, Araha.62897s0003, Araha.13660s0001, Araha.62897s0002, Araha.18948s0010, Araha.1006s0005, Araha.1918s0002, Araha.9570s0003,
Araha.14319s0005, Araha.23330s0004, Araha.0579s0003, Araha.0626s0010, Araha.32978s0004, Araha.5942s0004, Araha.2056s0002, Araha.5855s0006, Araha.3134s0016, Araha.21147s0004, Araha.27964s0004, Araha.4260s0007, Araha.12520s0006, Araha.7846s0003, Araha.0262s0006, Araha.9614s0016, Araha.29413s0008, Araha.2130s0004, Araha.14319s0006, Araha.20259s0002, Araha.37876s0001, Araha.8674s0003, Araha.39595s0003, Araha.1084s0012, Araha.10789s0007,
Araha.9895s0001, Araha.3451s0013, Araha.38915s0001, Araha.3287s0022, Araha.5131s0002, Araha.4629s0006, Araha.2734s0004, Araha.3284s0028, Araha.8117s0003, Araha.25503s0002, Araha.3205s0031, Araha.47494s0002, Araha.15242s0004, Araha.27115s0002, Araha.18229s0004, Araha.0395s0010, Araha.1773s0001, Araha.8729s0002, Araha.15719s0003, Araha.1249s0003, Araha.27173s0001, Araha.15429s0007, Araha.24635s0004, Araha.4531s0024, Araha.1949s0009,
Araha.3626s0006, Araha.6542s0008, Araha.6834s0002, Araha.21185s0002, Araha.2295s0004, Araha.10310s0006, Araha.9570s0012, Araha.12240s0002, Araha.31973s0001, Araha.1138s0009, Araha.8671s0006, Araha.58074s0004, Araha.0439s0006, Araha.1474s0005, Araha.15719s0002, Araha.8614s0010, Araha.5647s0002, Araha.18293s0003, Araha.8306s0011, Araha.32640s0003, Araha.12146s0012, Araha.14034s0013, Araha.7389s0011, Araha.1252s0018, Araha.6742s0001,
Araha.7900s0012, Araha.0626s0009, Araha.3105s0015, Araha.4531s0023, Araha.3284s0023, Araha.7767s0002, Araha.4280s0002, Araha.8671s0004, Araha.7955s0012, Araha.5667s0004, Araha.7837s0001, Araha.17454s0002, Araha.0138s0031, Araha.0947s0003, Araha.0764s0005, Araha.13660s0007, Araha.17851s0003, Araha.11242s0016, Araha.17470s0007, Araha.13924s0012, Araha.3398s0001, Araha.7226s0001, Araha.2561s0017, Araha.11126s0017, Araha.9293s0003,
Araha.40385s0001, Araha.8488s0002, Araha.13924s0011, Araha.10390s0003, Araha.11789s0004
